A KEGG organism pathway
Organism: Capsella rubella (pink shepherd's-purse) (Eukaryotes > Plants > Eudicots > Mustard family)
Derived from the reference map by orthology, which does not show that the pathway is active here.

Reaction sequence 1:
1) Pyruvate => (S)-2-Acetolactate. (S)-2-Acetolactate + CO2 <=> 2 Pyruvate (R00226, EC 2.2.1.6). Catalysed by acetolactate synthase I/II/III large subunit: 17887103; acetolactate synthase I/III small subunit: 17881944, 17888744.
2) (S)-2-Acetolactate <=> 3-Hydroxy-3-methyl-2-oxobutanoic acid (R05071, EC 1.1.1.86). Catalysed by ketol-acid reductoisomerase: 17884982.
3) 3-Hydroxy-3-methyl-2-oxobutanoic acid <=> (R)-2,3-Dihydroxy-3-methylbutanoate. (R)-2,3-Dihydroxy-3-methylbutanoate + NADP+ <=> 3-Hydroxy-3-methyl-2-oxobutanoic acid + NADPH + H+ (R04440, EC 1.1.1.86). Catalysed by ketol-acid reductoisomerase: 17884982.
Alternative to steps 2-3: (S)-2-Acetolactate => (R)-2,3-Dihydroxy-3-methylbutanoate. (R)-2,3-Dihydroxy-3-methylbutanoate + NADP+ <=> (S)-2-Acetolactate + NADPH + H+ (R04439, EC 1.1.1.86). Catalysed by ketol-acid reductoisomerase: 17884982.
4) (R)-2,3-Dihydroxy-3-methylbutanoate => 3-Methyl-2-oxobutanoic acid. (R)-2,3-Dihydroxy-3-methylbutanoate <=> 3-Methyl-2-oxobutanoic acid + H2O (R04441, EC 4.2.1.9). Catalysed by dihydroxy-acid dehydratase: 17891932.
5) 3-Methyl-2-oxobutanoic acid => L-Valine. L-Valine + 2-Oxoglutarate <=> 3-Methyl-2-oxobutanoic acid + L-Glutamate (R01214, EC 2.6.1.42). Catalysed by branched-chain amino acid aminotransferase: 17887394, 17887752, 17896929, 17897778, 17900156, 17900879.
6) New starting compound: 2-Oxobutanoate => (S)-2-Aceto-2-hydroxybutanoate. Pyruvate + 2-Oxobutanoate <=> (S)-2-Aceto-2-hydroxybutanoate + CO2 (R08648, EC 2.2.1.6). Catalysed by acetolactate synthase I/II/III large subunit: 17887103; acetolactate synthase I/III small subunit: 17881944, 17888744.
7) (S)-2-Aceto-2-hydroxybutanoate <=> (R)-3-Hydroxy-3-methyl-2-oxopentanoate (R05069, EC 1.1.1.86). Catalysed by ketol-acid reductoisomerase: 17884982.
8) (R)-3-Hydroxy-3-methyl-2-oxopentanoate <=> (R)-2,3-Dihydroxy-3-methylpentanoate. (R)-2,3-Dihydroxy-3-methylpentanoate + NADP+ <=> (R)-3-Hydroxy-3-methyl-2-oxopentanoate + NADPH + H+ (R05068, EC 1.1.1.86). Catalysed by ketol-acid reductoisomerase: 17884982.
9) (R)-2,3-Dihydroxy-3-methylpentanoate => (S)-3-Methyl-2-oxopentanoic acid. (R)-2,3-Dihydroxy-3-methylpentanoate <=> (S)-3-Methyl-2-oxopentanoic acid + H2O (R05070, EC 4.2.1.9). Catalysed by dihydroxy-acid dehydratase: 17891932.
10) (S)-3-Methyl-2-oxopentanoic acid => L-Isoleucine. L-Isoleucine + 2-Oxoglutarate <=> (S)-3-Methyl-2-oxopentanoic acid + L-Glutamate (R02199, EC 2.6.1.42). Catalysed by branched-chain amino acid aminotransferase: 17887394, 17887752, 17896929, 17897778, 17900156, 17900879.

Reaction sequence 2:
1) 3-Methyl-2-oxobutanoic acid + Acetyl-CoA => alpha-Isopropylmalate. alpha-Isopropylmalate + CoA <=> Acetyl-CoA + 3-Methyl-2-oxobutanoic acid + H2O (R01213, EC 2.3.3.13). Catalysed by 2-isopropylmalate synthase: 17894344, 17899709.
2) alpha-Isopropylmalate <=> (2R,3S)-3-Isopropylmalate. alpha-Isopropylmalate <=> 2-Isopropylmaleate + H2O (R03968, EC 4.2.1.33). Catalysed by 3-isopropylmalate/(R)-2-methylmalate dehydratase large subunit: 17880239; 3-isopropylmalate/(R)-2-methylmalate dehydratase small subunit: 17889552; 3-isopropylmalate/methylthioalkylmalate dehydratase small subunit: 17886442, 17889879, 17895092. Then: (2R,3S)-3-Isopropylmalate <=> 2-Isopropylmaleate + H2O (R04001, EC 4.2.1.33). Catalysed by 3-isopropylmalate/(R)-2-methylmalate dehydratase large subunit: 17880239; 3-isopropylmalate/(R)-2-methylmalate dehydratase small subunit: 17889552; 3-isopropylmalate/methylthioalkylmalate dehydratase small subunit: 17886442, 17889879, 17895092.
3) (2R,3S)-3-Isopropylmalate => 4-Methyl-2-oxopentanoate. (2R,3S)-3-Isopropylmalate + NAD+ <=> (2S)-2-Isopropyl-3-oxosuccinate + NADH + H+ (R04426, EC 1.1.1.85). Catalysed by 3-isopropylmalate dehydrogenase: 17894397, 17895032; 3-isopropylmalate/methylthioalkylmalate dehydrogenase: 17884309. Then: 4-Methyl-2-oxopentanoate + CO2 <=> (2S)-2-Isopropyl-3-oxosuccinate (R01652). Non-enzymatic.

Reaction sequence 3 (genes listed for only part of it):
1) Pyruvate => (R)-2-Methylmalate. Reaction R07399. No gene is listed for this step.
2) (R)-2-Methylmalate => 2-Methylmaleate. (R)-2-Methylmalate <=> 2-Methylmaleate + H2O (R03896, EC 4.2.1.35). Catalysed by 3-isopropylmalate/(R)-2-methylmalate dehydratase large subunit: 17880239; 3-isopropylmalate/(R)-2-methylmalate dehydratase small subunit: 17889552.
3) 2-Methylmaleate => D-erythro-3-Methylmalate. 2-Methylmaleate + H2O <=> D-erythro-3-Methylmalate (R03898, EC 4.2.1.35). Catalysed by 3-isopropylmalate/(R)-2-methylmalate dehydratase large subunit: 17880239; 3-isopropylmalate/(R)-2-methylmalate dehydratase small subunit: 17889552.
4) D-erythro-3-Methylmalate => 2-Oxobutanoate. 2-Oxobutanoate + CO2 + NADH + H+ <=> D-erythro-3-Methylmalate + NAD+ (R00994, EC 1.1.1.85). Catalysed by 3-isopropylmalate dehydrogenase: 17894397, 17895032.

Further reactions:
L-Threonine => 2-Oxobutanoate. L-Threonine <=> 2-Oxobutanoate + Ammonia (R00996, EC 4.3.1.19). Catalysed by threonine dehydratase: 17891676.
L-Leucine <=> 4-Methyl-2-oxopentanoate. L-Leucine + 2-Oxoglutarate <=> 4-Methyl-2-oxopentanoate + L-Glutamate (R01090, EC 2.6.1.42). Catalysed by branched-chain amino acid aminotransferase: 17887394, 17887752, 17896929, 17897778, 17900156, 17900879.

Compounds on the reference map, across all species:
Pyruvate; Acetyl-CoA; 2-Oxobutanoate; L-Leucine; 3-Methyl-2-oxobutanoic acid; L-Valine; L-Threonine; 4-Methyl-2-oxopentanoate; L-Isoleucine; (S)-3-Methyl-2-oxopentanoic acid; 2-Methylmaleate; alpha-Isopropylmalate; (R)-2-Methylmalate; 2-Isopropylmaleate; 3-Hydroxy-3-methyl-2-oxobutanoic acid; (2S)-2-Isopropyl-3-oxosuccinate; (R)-2,3-Dihydroxy-3-methylbutanoate; (2R,3S)-3-Isopropylmalate; (S)-2-Aceto-2-hydroxybutanoate; (R)-2,3-Dihydroxy-3-methylpentanoate; (S)-2-Acetolactate; D-erythro-3-Methylmalate; (R)-3-Hydroxy-3-methyl-2-oxopentanoate

Name of this pathway: Valine, leucine and isoleucine biosynthesis - Capsella rubella (pink shepherd's-purse)
KEGG pathway crb00290
Class: Metabolism > Amino acid metabolism

Modules complete in this genome:
Valine/isoleucine biosynthesis, pyruvate => valine / 2-oxobutanoate => isoleucine (M00019)
Isoleucine biosynthesis, threonine => 2-oxobutanoate => isoleucine (M00570)
Leucine biosynthesis, 2-oxoisovalerate => 2-oxoisocaproate (M00432)

Related pathways:
Glycine, serine and threonine metabolism; Valine, leucine and isoleucine degradation; Pyruvate metabolism
